Pathway: Purine metabolism - Campylobacter peloridis
KEGG pathway cpel00230
Organism: Campylobacter peloridis (Prokaryotes > Bacteria > Campylobacterota > Campylobacter)
Genes are placed on KEGG's reference pathway by orthology. The organism may not use every step.
Class: Metabolism > Nucleotide metabolism

[Guanine ribonucleotide biosynthesis, IMP => GDP,GTP (module M00050, complete in this genome)]
(1) IMP => Xanthosine 5'-phosphate. IMP + NAD+ + H2O <=> Xanthosine 5'-phosphate + NADH + H+ (R01130, EC 1.1.1.205). Catalysed by IMP dehydrogenase: guaB (CPEL_1269).
(2) Xanthosine 5'-phosphate => GMP. ATP + Xanthosine 5'-phosphate + Ammonia <=> AMP + Diphosphate + GMP (R01230, EC 6.3.5.2). Catalysed by GMP synthase (glutamine-hydrolysing): guaA (CPEL_0603). Alternatively: ATP + Xanthosine 5'-phosphate + L-Glutamine + H2O <=> AMP + Diphosphate + GMP + L-Glutamate (R01231, EC 6.3.5.2). Catalysed by GMP synthase (glutamine-hydrolysing): guaA.
(3) GMP <=> GDP. ATP + GMP <=> ADP + GDP (R00332, EC 2.7.4.8). Catalysed by guanylate kinase: gmk (CPEL_1193).
(4) GDP <=> GTP. ATP + GDP <=> ADP + GTP (R00330, EC 2.7.4.6). Catalysed by nucleoside-diphosphate kinase: ndk (CPEL_1436).

[Adenine ribonucleotide biosynthesis, IMP => ADP,ATP (module M00049, complete in this genome)]
(1) IMP => N6-(1,2-Dicarboxyethyl)-AMP. GTP + IMP + L-Aspartate <=> GDP + Orthophosphate + N6-(1,2-Dicarboxyethyl)-AMP (R01135, EC 6.3.4.4). Catalysed by adenylosuccinate synthase: purA (CPEL_0371).
(2) N6-(1,2-Dicarboxyethyl)-AMP => AMP. N6-(1,2-Dicarboxyethyl)-AMP <=> Fumarate + AMP (R01083, EC 4.3.2.2). Catalysed by adenylosuccinate lyase: purB (CPEL_0023).
(3) AMP <=> ADP. ATP + AMP <=> 2 ADP (R00127, EC 2.7.4.3). Catalysed by adenylate kinase: adk (CPEL_0715).
(4) ADP <=> ATP. ATP + NDP <=> ADP + Nucleoside triphosphate (R00331, EC 2.7.4.6). Catalysed by nucleoside-diphosphate kinase: ndk.

[Deoxyribonucleotide biosynthesis, ADP/GDP/CDP/UDP => dATP/dGTP/dCTP/dUTP (module M00053, complete in this genome)]
(1) ADP => dADP. dADP + Thioredoxin disulfide + H2O <=> Thioredoxin + ADP (R02017, EC 1.17.4.1). Catalysed by ribonucleoside-diphosphate reductase alpha chain: nrdA (CPEL_0024); ribonucleoside-diphosphate reductase beta chain: nrdB (CPEL_1608).
(2) dADP <=> dATP. ATP + dADP <=> ADP + dATP (R01137, EC 2.7.4.6). Catalysed by nucleoside-diphosphate kinase: ndk.
(3) New starting compound: GDP => dGDP. dGDP + Thioredoxin disulfide + H2O <=> GDP + Thioredoxin (R02019, EC 1.17.4.1). Catalysed by ribonucleoside-diphosphate reductase alpha chain: nrdA; ribonucleoside-diphosphate reductase beta chain: nrdB.
(4) dGDP <=> dGTP. ATP + dGDP <=> ADP + dGTP (R01857, EC 2.7.4.6). Catalysed by nucleoside-diphosphate kinase: ndk.
(5) New starting compound: CDP => dCDP. dCDP + Thioredoxin disulfide + H2O <=> Thioredoxin + CDP (R02024, EC 1.17.4.1). Catalysed by ribonucleoside-diphosphate reductase alpha chain: nrdA; ribonucleoside-diphosphate reductase beta chain: nrdB.
(6) dCDP => dCTP. ATP + dCDP <=> ADP + dCTP (R02326, EC 2.7.4.6). Catalysed by nucleoside-diphosphate kinase: ndk.
(7) New starting compound: UDP => dUDP. dUDP + Thioredoxin disulfide + H2O <=> Thioredoxin + UDP (R02018, EC 1.17.4.1). Catalysed by ribonucleoside-diphosphate reductase alpha chain: nrdA; ribonucleoside-diphosphate reductase beta chain: nrdB.
(8) dUDP => dUTP. ATP + dUDP <=> ADP + dUTP (R02331, EC 2.7.4.6). Catalysed by nucleoside-diphosphate kinase: ndk.

[De novo purine biosynthesis, PRPP + glutamine => IMP (module M00048, partly present)]
(1) 5-Phospho-alpha-D-ribose 1-diphosphate + L-Glutamine => 5-Phosphoribosylamine. 5-Phosphoribosylamine + Diphosphate + L-Glutamate <=> L-Glutamine + 5-Phospho-alpha-D-ribose 1-diphosphate + H2O (R01072, EC 2.4.2.14). Catalysed by amidophosphoribosyltransferase: purF (CPEL_1511).
(2) 5-Phosphoribosylamine => 5'-Phosphoribosylglycinamide. ATP + 5-Phosphoribosylamine + Glycine <=> ADP + Orthophosphate + 5'-Phosphoribosylglycinamide (R04144, EC 6.3.4.13). Catalysed by phosphoribosylamine---glycine ligase: purD (CPEL_0606).
(3) 5'-Phosphoribosylglycinamide => 5'-Phosphoribosyl-N-formylglycinamide. 10-Formyltetrahydrofolate + 5'-Phosphoribosylglycinamide <=> Tetrahydrofolate + 5'-Phosphoribosyl-N-formylglycinamide (R04325, EC 2.1.2.2). Catalysed by phosphoribosylglycinamide formyltransferase 1: purN (CPEL_1571).
(4) 5'-Phosphoribosyl-N-formylglycinamide => 2-(Formamido)-N1-(5'-phosphoribosyl)acetamidine. ATP + 5'-Phosphoribosyl-N-formylglycinamide + L-Glutamine + H2O <=> ADP + Orthophosphate + 2-(Formamido)-N1-(5'-phosphoribosyl)acetamidine + L-Glutamate (R04463, EC 6.3.5.3). Catalysed by phosphoribosylformylglycinamidine synthase subunit PurS: purS (CPEL_0777); phosphoribosylformylglycinamidine synthase subunit PurQ / glutaminase: purQ (CPEL_0776); phosphoribosylformylglycinamidine synthase subunit PurL: purL (CPEL_0501).
(5) 2-(Formamido)-N1-(5'-phosphoribosyl)acetamidine => Aminoimidazole ribotide. ATP + 2-(Formamido)-N1-(5'-phosphoribosyl)acetamidine <=> ADP + Orthophosphate + Aminoimidazole ribotide (R04208, EC 6.3.3.1). Catalysed by phosphoribosylformylglycinamidine cyclo-ligase: purM (CPEL_0053).
(6) Aminoimidazole ribotide => 5-Carboxyamino-1-(5-phospho-D-ribosyl)imidazole. Reaction R07404. No gene is listed for this step.
(7) 5-Carboxyamino-1-(5-phospho-D-ribosyl)imidazole <=> 1-(5-Phospho-D-ribosyl)-5-amino-4-imidazolecarboxylate (R07405, EC 5.4.99.18). Catalysed by 5-(carboxyamino)imidazole ribonucleotide mutase: purE (CPEL_1107).
(8) 1-(5-Phospho-D-ribosyl)-5-amino-4-imidazolecarboxylate <=> 1-(5'-Phosphoribosyl)-5-amino-4-(N-succinocarboxamide)-imidazole. ATP + 1-(5-Phospho-D-ribosyl)-5-amino-4-imidazolecarboxylate + L-Aspartate <=> ADP + Orthophosphate + 1-(5'-Phosphoribosyl)-5-amino-4-(N-succinocarboxamide)-imidazole (R04591, EC 6.3.2.6). Catalysed by phosphoribosylaminoimidazole-succinocarboxamide synthase: purC (CPEL_0778).
(9) 1-(5'-Phosphoribosyl)-5-amino-4-(N-succinocarboxamide)-imidazole <=> 1-(5'-Phosphoribosyl)-5-amino-4-imidazolecarboxamide. 1-(5'-Phosphoribosyl)-5-amino-4-(N-succinocarboxamide)-imidazole <=> Fumarate + 1-(5'-Phosphoribosyl)-5-amino-4-imidazolecarboxamide (R04559, EC 4.3.2.2). Catalysed by adenylosuccinate lyase: purB.
(10) 1-(5'-Phosphoribosyl)-5-amino-4-imidazolecarboxamide => 1-(5'-Phosphoribosyl)-5-formamido-4-imidazolecarboxamide. 10-Formyltetrahydrofolate + 1-(5'-Phosphoribosyl)-5-amino-4-imidazolecarboxamide <=> Tetrahydrofolate + 1-(5'-Phosphoribosyl)-5-formamido-4-imidazolecarboxamide (R04560, EC 2.1.2.3). Catalysed by phosphoribosylaminoimidazolecarboxamide formyltransferase / IMP cyclohydrolase: purH (CPEL_0499).
(11) 1-(5'-Phosphoribosyl)-5-formamido-4-imidazolecarboxamide <=> IMP. IMP + H2O <=> 1-(5'-Phosphoribosyl)-5-formamido-4-imidazolecarboxamide (R01127, EC 3.5.4.10). Catalysed by phosphoribosylaminoimidazolecarboxamide formyltransferase / IMP cyclohydrolase: purH.

[Adenine ribonucleotide degradation, AMP => Urate (module M00958, partly present)]
(1) AMP => IMP. Reaction R00181. No gene is listed for this step.
(2) IMP => Inosine. IMP + H2O <=> Inosine + Orthophosphate (R01126, EC 3.1.3.5). Catalysed by 5'/3'-nucleotidase: surE (CPEL_1485).
(3) From the substrate of step 1: AMP => Adenosine. AMP + H2O <=> Adenosine + Orthophosphate (R00183, EC 3.1.3.5). Catalysed by 5'/3'-nucleotidase: surE.
(4) Adenosine => Inosine. Adenosine + H2O <=> Inosine + Ammonia (R01560, EC 3.5.4.4). Catalysed by purine-nucleoside/S-methyl-5'-thioadenosine phosphorylase / adenosine deaminase: CPEL_1205.
(5) Inosine <=> Hypoxanthine. Inosine + Orthophosphate <=> Hypoxanthine + alpha-D-Ribose 1-phosphate (R01863, EC 2.4.2.1). Catalysed by purine-nucleoside/S-methyl-5'-thioadenosine phosphorylase / adenosine deaminase: CPEL_1205.
(6) Hypoxanthine => Xanthine. Reaction R01768 or R01769. No gene is listed for this step.
(7) Xanthine => Urate. Reaction R02103 or R02107. No gene is listed for this step.

[Guanine ribonucleotide degradation, GMP => Urate (module M00959, partly present)]
(1) GMP => Guanosine. GMP + H2O <=> Guanosine + Orthophosphate (R01227, EC 3.1.3.5). Catalysed by 5'/3'-nucleotidase: surE.
(2) Guanosine <=> Guanine. Guanosine + Orthophosphate <=> Guanine + alpha-D-Ribose 1-phosphate (R02147, EC 2.4.2.1). Catalysed by purine-nucleoside/S-methyl-5'-thioadenosine phosphorylase / adenosine deaminase: CPEL_1205.
(3) Guanine => Xanthine. Reaction R01676. No gene is listed for this step.
(4) Xanthine => Urate. Reaction R02103 or R02107. No gene is listed for this step.

[Further reactions]
D-Ribose 5-phosphate => 5-Phospho-alpha-D-ribose 1-diphosphate. ATP + D-Ribose 5-phosphate <=> AMP + 5-Phospho-alpha-D-ribose 1-diphosphate (R01049, EC 2.7.6.1). Catalysed by ribose-phosphate pyrophosphokinase: prs (CPEL_1376).
1-(5'-Phosphoribosyl)-5-amino-4-imidazolecarboxamide <=> 5-Amino-4-imidazolecarboxyamide. 1-(5'-Phosphoribosyl)-5-amino-4-imidazolecarboxamide + Diphosphate <=> 5-Amino-4-imidazolecarboxyamide + 5-Phospho-alpha-D-ribose 1-diphosphate (R04378, EC 2.4.2.7). Catalysed by adenine phosphoribosyltransferase: apt (CPEL_0748).
dAMP <=> dADP. ATP + dAMP <=> ADP + dADP (R01547, EC 2.7.4.3). Catalysed by adenylate kinase: adk.
dAMP <=> Deoxyadenosine. dAMP + H2O <=> Deoxyadenosine + Orthophosphate (R02088, EC 3.1.3.5). Catalysed by 5'/3'-nucleotidase: surE.
AMP <=> Adenine. AMP + Diphosphate <=> Adenine + 5-Phospho-alpha-D-ribose 1-diphosphate (R00190, EC 2.4.2.7). Catalysed by adenine phosphoribosyltransferase: apt.
Adenosine <=> Adenine. Adenosine + Orthophosphate <=> Adenine + alpha-D-Ribose 1-phosphate (R01561, EC 2.4.2.1). Catalysed by purine-nucleoside/S-methyl-5'-thioadenosine phosphorylase / adenosine deaminase: CPEL_1205.
Xanthine => Xanthosine 5'-phosphate. Xanthosine 5'-phosphate + Diphosphate <=> Xanthine + 5-Phospho-alpha-D-ribose 1-diphosphate (R02142, EC 2.4.2.22). Catalysed by xanthine phosphoribosyltransferase: CPEL_0438.
Xanthosine 5'-phosphate => Xanthosine. Xanthosine 5'-phosphate + H2O <=> Xanthosine + Orthophosphate (R02719, EC 3.1.3.5). Catalysed by 5'/3'-nucleotidase: surE.
ADP => P1,P4-Bis(5'-adenosyl)tetraphosphate. ADP + ATP <=> Orthophosphate + P1,P4-Bis(5'-adenosyl)tetraphosphate (R00126, EC 2.7.7.53). Catalysed by ATP adenylyltransferase: CPEL_1027.
ATP => dATP. ATP + Formate <=> dATP + CO2 + H2O (R11634, EC 1.1.98.6). Catalysed by ribonucleoside-triphosphate reductase (formate): nrdD (CPEL_0050).
Guanine => GMP. GMP + Diphosphate <=> Guanine + 5-Phospho-alpha-D-ribose 1-diphosphate (R01229, EC 2.4.2.22). Catalysed by xanthine phosphoribosyltransferase: CPEL_0438.
dGTP => dGMP. dGTP + H2O <=> dGMP + Diphosphate (R01855, EC 3.6.1.-). Catalysed by XTP/dITP diphosphohydrolase: CPEL_1386.
dGMP <=> Deoxyguanosine. dGMP + H2O <=> Deoxyguanosine + Orthophosphate (R01968, EC 3.1.3.5). Catalysed by 5'/3'-nucleotidase: surE.
dGMP <=> dGDP. ATP + dGMP <=> ADP + dGDP (R02090, EC 2.7.4.8). Catalysed by guanylate kinase: gmk.
N6-Succino-2-amino-2'-deoxyadenylate => dZMP. N6-Succino-2-amino-2'-deoxyadenylate <=> dZMP + Fumarate (R12851, EC 4.3.2.2). Catalysed by adenylosuccinate lyase: purB.
dZMP => dZDP. dZMP + ATP <=> dZDP + ADP (R12852, EC 2.7.4.8). Catalysed by guanylate kinase: gmk.
dZDP => dZTP. dZDP + ATP <=> dZTP + ADP (R12853, EC 2.7.4.6). Catalysed by nucleoside-diphosphate kinase: ndk.
GTP => Guanosine 3'-diphosphate 5'-triphosphate. ATP + GTP <=> AMP + Guanosine 3'-diphosphate 5'-triphosphate (R00429, EC 2.7.6.5). Catalysed by GTP diphosphokinase / guanosine-3',5'-bis(diphosphate) 3'-diphosphatase: spoT (CPEL_0684).
Guanosine 3'-diphosphate 5'-triphosphate <=> Guanosine 3',5'-bis(diphosphate). Guanosine 3'-diphosphate 5'-triphosphate + H2O <=> Guanosine 3',5'-bis(diphosphate) + Orthophosphate (R03409, EC 3.6.1.11, 3.6.1.40). Catalysed by exopolyphosphatase / guanosine-5'-triphosphate,3'-diphosphate pyrophosphatase: gppA (CPEL_0178), CPEL_1032.
Guanosine 3',5'-bis(diphosphate) <=> GDP. Guanosine 3',5'-bis(diphosphate) + H2O <=> GDP + Diphosphate (R00336, EC 3.1.7.2). Catalysed by GTP diphosphokinase / guanosine-3',5'-bis(diphosphate) 3'-diphosphatase: spoT.
GTP => dGTP. GTP + Formate <=> dGTP + CO2 + H2O (R11633, EC 1.1.98.6). Catalysed by ribonucleoside-triphosphate reductase (formate): nrdD.
IDP <=> ITP. ATP + IDP <=> ADP + ITP (R00722, EC 2.7.4.6). Catalysed by nucleoside-diphosphate kinase: ndk.
ITP => IMP. ITP + H2O <=> IMP + Diphosphate (R00720, EC 3.6.1.66). Catalysed by XTP/dITP diphosphohydrolase: CPEL_1386.
alpha-D-Ribose 1-phosphate <=> D-Ribose 5-phosphate (R01057, EC 5.4.2.2). Catalysed by phosphomannomutase / phosphoglucomutase: CPEL_0262.
XTP => Xanthosine 5'-phosphate. XTP + H2O <=> Xanthosine 5'-phosphate + Diphosphate (R02720, EC 3.6.1.66). Catalysed by XTP/dITP diphosphohydrolase: CPEL_1386.
dIDP <=> dITP. ATP + dIDP <=> ADP + dITP (R03530, EC 2.7.4.6). Catalysed by nucleoside-diphosphate kinase: ndk.
dITP => 2'-Deoxyinosine 5'-phosphate. dITP + H2O <=> 2'-Deoxyinosine 5'-phosphate + Diphosphate (R03531, EC 3.6.1.66). Catalysed by XTP/dITP diphosphohydrolase: CPEL_1386.
3'-AMP => Adenosine. 3'-AMP + H2O <=> Adenosine + Orthophosphate (R01562, EC 3.1.3.6). Catalysed by 5'/3'-nucleotidase: surE.
Guanosine 3'-phosphate => Guanosine. Guanosine 3'-phosphate + H2O <=> Guanosine + Orthophosphate (R02148, EC 3.1.3.6). Catalysed by 5'/3'-nucleotidase: surE.
Sulfate => Adenylyl sulfate. ATP + Sulfate <=> Diphosphate + Adenylyl sulfate (R00529, EC 2.7.7.4). Catalysed by sulfate adenylyltransferase subunit 1: cysN (CPEL_0319); sulfate adenylyltransferase subunit 2: cysD (CPEL_0318); sulfate adenylyltransferase: sat (CPEL_0249).
Adenylyl sulfate => 3'-Phosphoadenylyl sulfate. ATP + Adenylyl sulfate <=> ADP + 3'-Phosphoadenylyl sulfate (R00509, EC 2.7.1.25). Catalysed by adenylylsulfate kinase: CPEL_0321.
Adenylyl sulfate => P1,P4-Bis(5'-adenosyl)tetraphosphate. Adenylyl sulfate + ATP <=> Sulfate + P1,P4-Bis(5'-adenosyl)tetraphosphate (R01618, EC 2.7.7.53). Catalysed by ATP adenylyltransferase: CPEL_1027.

[Modules complete in this genome]
Adenine ribonucleotide biosynthesis, IMP => ADP,ATP (M00049)
Guanine ribonucleotide biosynthesis, IMP => GDP,GTP (M00050)
Deoxyribonucleotide biosynthesis, ADP/GDP/CDP/UDP => dATP/dGTP/dCTP/dUTP (M00053)
PRPP biosynthesis, ribose-5P => PRPP (M00005)
